A KEGG organism pathway
Organism: Pseudomonas cucumis (Prokaryotes > Bacteria > other Gammaproteobacteria > Pseudomonas)
Genes are placed on KEGG's reference pathway by orthology. The organism may not use every step.
Only part of this genome's gene assignments is listed here.

[Reactions]
- Succinate + Quinone => Fumarate + Hydroquinone. Quinone + Succinate <=> Hydroquinone + Fumarate (R02164, EC 1.3.5.1). Catalysed by succinate dehydrogenase flavoprotein subunit: sdhA (PSH97_08305); succinate dehydrogenase iron-sulfur subunit: PSH97_08310; succinate dehydrogenase cytochrome b subunit: sdhC (PSH97_08295); succinate dehydrogenase membrane anchor subunit: sdhD (PSH97_08300).
- Ubiquinone + NADH + H+ => Ubiquinol + NAD+. Ubiquinone + NADH + H+ + 4 H+ <=> Ubiquinol + NAD+ + 4 H+ (R11945, EC 7.1.1.2). Catalysed by NADH-quinone oxidoreductase subunit A: PSH97_18390; NADH-quinone oxidoreductase subunit B: PSH97_18395; NADH-quinone oxidoreductase subunit E: nuoE (PSH97_18405); NADH-quinone oxidoreductase subunit F: nuoF (PSH97_18410); NADH-quinone oxidoreductase subunit G: nuoG (PSH97_18415); NADH-quinone oxidoreductase subunit H: nuoH (PSH97_18420); NADH-quinone oxidoreductase subunit I: nuoI (PSH97_18425); NADH-quinone oxidoreductase subunit J: nuoJ (PSH97_18430); NADH-quinone oxidoreductase subunit K: nuoK (PSH97_18435); NADH-quinone oxidoreductase subunit L: nuoL (PSH97_18440); NADH-quinone oxidoreductase subunit M: nuoM (PSH97_18445); NADH-quinone oxidoreductase subunit N: nuoN (PSH97_18450); NADH-quinone oxidoreductase subunit C/D: nuoC (PSH97_18400).

[Other genes on the map]
- ccoN (PSH97_09450): cytochrome-c oxidase, cbb3-type subunit I [K00404; EC 7.1.1.9]
- ccoN (PSH97_09470): cytochrome-c oxidase, cbb3-type subunit I [K00404; EC 7.1.1.9]
- ccoO (PSH97_09445): cytochrome c oxidase cbb3-type subunit II [K00405]
- ccoO (PSH97_09465): cytochrome c oxidase cbb3-type subunit II [K00405]
- ccoP (PSH97_09435): cytochrome c oxidase cbb3-type subunit III [K00406]
- ccoP (PSH97_09455): cytochrome c oxidase cbb3-type subunit III [K00406]
- petA (PSH97_23140): ubiquinol-cytochrome c reductase iron-sulfur subunit [K00411; EC 7.1.1.8]
- PSH97_23135: cytochrome bc complex cytochrome b subunit [K00412]
- PSH97_24200: cytochrome ubiquinol oxidase subunit I [K00425; EC 7.1.1.7]
- cydB (PSH97_24195): cytochrome d ubiquinol oxidase subunit II [K00426; EC 7.1.1.7]
- ppk1 (PSH97_27020): polyphosphate kinase 1 [K00937; EC 2.7.4.1]
- ppa (PSH97_24640): inorganic diphosphatase [K01507; EC 3.6.1.1]
- atpB (PSH97_28400): F-type H+-transporting ATPase subunit a [K02108]
- atpE (PSH97_28395): F-type H+-transporting ATPase subunit c [K02110]
- atpA (PSH97_28380): F0F1 ATP synthase subunit alpha [K02111; EC 7.1.2.2, 7.2.2.1]
- atpD (PSH97_28370): F0F1 ATP synthase subunit beta [K02112; EC 7.1.2.2, 7.2.2.1]
- atpG (PSH97_28375): F-type H+-transporting ATPase subunit gamma [K02115]
- cyoE (PSH97_00365): heme o synthase [K02257; EC 2.5.1.141]
- cyoE (PSH97_04705): heme o synthase [K02257; EC 2.5.1.141]
- PSH97_00370: COX15\/CtaA family protein [K02259; EC 1.17.99.9]
- ctaD (PSH97_00400): cytochrome c oxidase subunit I [K02274; EC 7.1.1.9]
- ctaD (PSH97_06390): cytochrome c oxidase subunit I [K02274; EC 7.1.1.9]
- coxB (PSH97_00405): cytochrome c oxidase subunit II [K02275; EC 7.1.1.9]
- PSH97_06385: c-type cytochrome [K02275; EC 7.1.1.9]
- PSH97_00390: cytochrome c oxidase subunit 3 [K02276; EC 7.1.1.9]
- PSH97_06395: cytochrome c oxidase subunit 3 [K02276; EC 7.1.1.9]
- PSH97_06400: heme-copper oxidase subunit III family protein [K02276; EC 7.1.1.9]
- PSH97_06405: cytochrome C oxidase subunit IV family protein [K02277; EC 7.1.1.9]
- cyoA (PSH97_04685): ubiquinol oxidase subunit II [K02297; EC 7.1.1.3]
- cyoB (PSH97_04690): cytochrome o ubiquinol oxidase subunit I [K02298; EC 7.1.1.3]
- cyoD (PSH97_04700): cytochrome o ubiquinol oxidase subunit IV [K02300]
- PSH97_23870: NAD(P)\/FAD-dependent oxidoreductase [K03885; EC 1.6.5.9]
- ppk2 (PSH97_23830): polyphosphate kinase 2 [K22468; EC 2.7.4.34]

Name of this pathway: Oxidative phosphorylation - Pseudomonas cucumis
KEGG pathway pcuc00190
Class: Metabolism > Energy metabolism

[Modules complete in this genome]
- Cytochrome c oxidase, cbb3-type (M00156)
- NADH:quinone oxidoreductase, prokaryotes (M00144)
- Succinate dehydrogenase, prokaryotes (M00149)
- Cytochrome bc1 complex respiratory unit (M00151)
- Cytochrome c oxidase, prokaryotes (M00155)
- F-type ATPase, prokaryotes and chloroplasts (M00157)
